A KEGG organism pathway
Organism: Rhodococcus antarcticus (Prokaryotes > Bacteria > Actinomycetota > Rhodococcus)
Derived from the reference map by orthology, which does not show that the pathway is active here.

Reaction sequence 1:
(1) Propanoyl-CoA => (S)-Methylmalonyl-CoA. ATP + Propanoyl-CoA + HCO3- <=> ADP + Orthophosphate + (S)-Methylmalonyl-CoA (R01859, EC 6.4.1.3). Catalysed by acetyl-CoA/propionyl-CoA/long-chain acyl-CoA carboxylase, biotin carboxylase, biotin carboxyl carrier protein: RHODO2019_03250; acetyl-CoA/propionyl-CoA carboxylase carboxyl transferase subunit: RHODO2019_10685; propionyl-CoA/long-chain acyl-CoA carboxylase carboxyl transferase subunit: RHODO2019_03280; acyl-CoA carboxylase epsilon subunit: RHODO2019_03275.
(2) (S)-Methylmalonyl-CoA => (R)-Methylmalonyl-CoA. (R)-Methylmalonyl-CoA <=> (S)-Methylmalonyl-CoA (R02765, EC 5.1.99.1). Catalysed by methylmalonyl-CoA/ethylmalonyl-CoA epimerase: mce (RHODO2019_03965).
(3) (R)-Methylmalonyl-CoA <=> Succinyl-CoA (R00833, EC 5.4.99.2). Catalysed by methylmalonyl-CoA mutase: RHODO2019_02905, scpA (RHODO2019_02910).

Reaction sequence 2 (genes listed for only part of it):
(1) Acetyl-CoA + Oxaloacetate <=> Citrate. Citrate + CoA <=> Acetyl-CoA + H2O + Oxaloacetate (R00351, EC 2.3.3.1). Catalysed by citrate synthase: RHODO2019_13910, RHODO2019_13945.
(2) Citrate <=> cis-Aconitate. Citrate <=> cis-Aconitate + H2O (R01325, EC 4.2.1.3). Catalysed by aconitate hydratase: RHODO2019_05895, RHODO2019_07245.
(3) cis-Aconitate <=> Isocitrate. Isocitrate <=> cis-Aconitate + H2O (R01900, EC 4.2.1.3). Catalysed by aconitate hydratase: RHODO2019_05895, RHODO2019_07245.
(4) Isocitrate => Glyoxylate. Reaction R00479. No gene is listed for this step.
(5) Acetyl-CoA + Glyoxylate => (S)-Malate. (S)-Malate + CoA <=> Acetyl-CoA + H2O + Glyoxylate (R00472, EC 2.3.3.9). Catalysed by malate synthase: RHODO2019_08750. Alternatively: L-Malyl-CoA <=> Acetyl-CoA + Glyoxylate (R00473, EC 4.1.3.24). Catalysed by malyl-CoA/(S)-citramalyl-CoA lyase: RHODO2019_08890. Then: L-Malyl-CoA + H2O <=> (S)-Malate + CoA (R10612). No gene is listed for this reaction.
(6) (S)-Malate <=> Oxaloacetate. (S)-Malate + NAD+ <=> Oxaloacetate + NADH + H+ (R00342, EC 1.1.1.37). Catalysed by malate dehydrogenase: RHODO2019_02745.

Further reactions:
Acetyl-CoA => Acetoacetyl-CoA. 2 Acetyl-CoA <=> CoA + Acetoacetyl-CoA (R00238, EC 2.3.1.9). Catalysed by acetyl-CoA C-acetyltransferase: RHODO2019_03970, RHODO2019_05765, RHODO2019_11600, RHODO2019_12890, RHODO2019_17765.
(2S)-Ethylmalonyl-CoA <=> (2R)-Ethylmalonyl-CoA (R09979, EC 5.1.99.1). Catalysed by methylmalonyl-CoA/ethylmalonyl-CoA epimerase: mce.
(2R)-Ethylmalonyl-CoA <=> (2S)-Methylsuccinyl-CoA (R09292, EC 5.4.99.63). Catalysed by ethylmalonyl-CoA mutase: RHODO2019_03895.
L-erythro-3-Methylmalyl-CoA => Propanoyl-CoA + Glyoxylate. Propanoyl-CoA + Glyoxylate <=> L-erythro-3-Methylmalyl-CoA (R00934, EC 4.1.3.24). Catalysed by malyl-CoA/(S)-citramalyl-CoA lyase: RHODO2019_08890.
2-Phosphoglycolate => Glycolate. 2-Phosphoglycolate + H2O <=> Glycolate + Orthophosphate (R01334, EC 3.1.3.18). Catalysed by phosphoglycolate phosphatase: RHODO2019_10490.
Glycolate + Oxygen <=> Glyoxylate + Hydrogen peroxide (R00475, EC 1.1.3.15). Catalysed by glycolate dehydrogenase FAD-linked subunit: RHODO2019_05325, RHODO2019_13585; glycolate dehydrogenase FAD-binding subunit: RHODO2019_05320; glycolate dehydrogenase iron-sulfur subunit: glcF (RHODO2019_05315).
Glycine => L-Serine. 5,10-Methylenetetrahydrofolate + Glycine + H2O <=> Tetrahydrofolate + L-Serine (R00945, EC 2.1.2.1). Catalysed by glycine hydroxymethyltransferase: RHODO2019_03820.
Glycine => Ammonia. Glycine + Tetrahydrofolate + NAD+ <=> 5,10-Methylenetetrahydrofolate + Ammonia + CO2 + NADH + H+ (R01221, EC 1.4.1.27). Catalysed by glycine cleavage system P protein (glycine dehydrogenase): gcvP (RHODO2019_08365); dihydrolipoyl dehydrogenase: lpdA (RHODO2019_10195); glycine cleavage system T protein (aminomethyltransferase): gcvT (RHODO2019_10180); glycine cleavage system H protein: gcvH (RHODO2019_08390).
Glyoxylate => 2-Hydroxy-3-oxopropanoate. 2 Glyoxylate <=> 2-Hydroxy-3-oxopropanoate + CO2 (R00013, EC 4.1.1.47). Catalysed by tartronate-semialdehyde synthase: gcl (RHODO2019_13780).
Formate <=> CO2. Formate + NAD+ <=> H+ + CO2 + NADH (R00519, EC 1.17.1.9). Catalysed by formate dehydrogenase major subunit: RHODO2019_04775; formate dehydrogenase iron-sulfur subunit: RHODO2019_04780.
2-Oxoglutarate + Glyoxylate => 2-Hydroxy-3-oxoadipate. 2-Hydroxy-3-oxoadipate + CO2 <=> 2-Oxoglutarate + Glyoxylate (R00474, EC 2.2.1.5). Catalysed by multifunctional 2-oxoglutarate metabolism enzyme: RHODO2019_03735.
Glycolate => Glyoxylate. Glycolate + Acceptor <=> Glyoxylate + Reduced acceptor (R00476, EC 1.1.99.14). Catalysed by glycolate dehydrogenase FAD-linked subunit: RHODO2019_05325, RHODO2019_13585; glycolate dehydrogenase FAD-binding subunit: RHODO2019_05320; glycolate dehydrogenase iron-sulfur subunit: glcF.
L-Glutamate => L-Glutamine. ATP + L-Glutamate + Ammonia <=> ADP + Orthophosphate + L-Glutamine (R00253, EC 6.3.1.2). Catalysed by glutamine synthetase: glnA (RHODO2019_10245), glnA (RHODO2019_10275).
Hydroxypyruvate <=> 2-Hydroxy-3-oxopropanoate (R01394, EC 5.3.1.22). Catalysed by hydroxypyruvate isomerase: RHODO2019_13770.
D-Glycerate <=> 2-Hydroxy-3-oxopropanoate. D-Glycerate + NAD+ <=> 2-Hydroxy-3-oxopropanoate + NADH + H+ (R01745, EC 1.1.1.60). Catalysed by 2-hydroxy-3-oxopropionate reductase: RHODO2019_13775.
D-Glycerate <=> 2-Hydroxy-3-oxopropanoate. D-Glycerate + NADP+ <=> 2-Hydroxy-3-oxopropanoate + NADPH + H+ (R01747, EC 1.1.1.60). Catalysed by 2-hydroxy-3-oxopropionate reductase: RHODO2019_13775.
D-Glycerate => 2-Phospho-D-glycerate. D-Glycerate + ATP <=> 2-Phospho-D-glycerate + ADP (R08572, EC 2.7.1.165). Catalysed by glycerate 2-kinase: RHODO2019_13785.
Acetate => Acetyl-CoA. ATP + Acetate + CoA <=> AMP + Diphosphate + Acetyl-CoA (R00235, EC 6.2.1.1). Catalysed by acetyl-CoA synthetase: acs (RHODO2019_11400), RHODO2019_13070, acs (RHODO2019_15220).
N-Formylderivatives => Formate. Formamide + H2O <=> Formate + Ammonia (R00524, EC 3.5.1.49). Catalysed by formamidase: RHODO2019_18370, RHODO2019_18390.
N-Formylderivatives => Formate. 10-Formyltetrahydrofolate + H2O <=> Formate + Tetrahydrofolate (R00944, EC 3.5.1.10). Catalysed by formyltetrahydrofolate deformylase: purU (RHODO2019_01565).

Name of this pathway: Glyoxylate and dicarboxylate metabolism - Rhodococcus antarcticus
KEGG pathway rant00630
Class: Metabolism > Carbohydrate metabolism

Modules complete in this genome:
Propanoyl-CoA metabolism, propanoyl-CoA => succinyl-CoA (M00741)
Glycine cleavage system (M00621)
